Protein modification > phosphorylation > CMGC protein kinase superfamily > CK-II protein kinase heterodimer > regulatory subunit beta
Setaria italica, MapMan bin assignment (PLAZA 5.0)

Identifier: 18.4.3.9.2
Parent bin: Protein modification > phosphorylation > CMGC protein kinase superfamily > CK-II protein kinase heterodimer

Genes assigned to this bin (3):
- Seita.2G322400
- Seita.7G185600
- Seita.9G318000
